Terpenoid backbone biosynthesis - Fusobacterium nucleatum subsp. nucleatum ATCC 25586
KEGG pathway fnu00900
Organism: Fusobacterium nucleatum subsp. nucleatum ATCC 25586 (Prokaryotes > Bacteria > Fusobacteriota > Fusobacterium)
The steps and any description are KEGG's general ones. This genome's genes are matched to them by orthology.
Class: Metabolism > Metabolism of terpenoids and polyketides

Terpenoids, also known as isoprenoids, are a large class of natural products consisting of isoprene (C5) units. There are two biosynthetic pathways, the mevalonate pathway and the non-mevalonate pathway or the MEP/DOXP pathway, for the terpenoid building blocks: isopentenyl diphosphate (IPP) and dimethylallyl diphosphate (DMAPP). The action of prenyltransferases then generates higher-order building blocks: geranyl diphosphate (GPP), farsenyl diphosphate (FPP), and geranylgeranyl diphosphate (GGPP), which are the precursors of monoterpenoids (C10), sesquiterpenoids (C15), and diterpenoids (C20), respectively. Condensation of these building blocks gives rise to the precursors of sterols (C30) and carotenoids (C40). The MEP/DOXP pathway is absent in higher animals and fungi, but in green plants the MEP/DOXP and mevalonate pathways co-exist in separate cellular compartments. The MEP/DOXP pathway, operating in the plastids, is responsible for the formation of essential oil monoterpenes and linalyl acetate, some sesquiterpenes, diterpenes, and carotenoids and phytol. The mevalonate pathway, operating in the cytosol, gives rise to triterpenes, sterols, and most sesquiterpenes.

## C5 isoprenoid biosynthesis, non-mevalonate pathway (module M00096, partly present)
1) D-Glyceraldehyde 3-phosphate + Pyruvate <=> 1-Deoxy-D-xylulose 5-phosphate. Pyruvate + D-Glyceraldehyde 3-phosphate <=> 1-Deoxy-D-xylulose 5-phosphate + CO2 (R05636, EC 2.2.1.7). Catalysed by 1-deoxy-D-xylulose-5-phosphate synthase: FN1208, FN1464.
2) 1-Deoxy-D-xylulose 5-phosphate => 2-C-Methyl-D-erythritol 4-phosphate. 2-C-Methyl-D-erythritol 4-phosphate + NADP+ <=> 1-Deoxy-D-xylulose 5-phosphate + NADPH + H+ (R05688, EC 1.1.1.267). Catalysed by 1-deoxy-D-xylulose-5-phosphate reductoisomerase: FN1324.
3) 2-C-Methyl-D-erythritol 4-phosphate => 4-(Cytidine 5'-diphospho)-2-C-methyl-D-erythritol. 2-C-Methyl-D-erythritol 4-phosphate + CTP <=> 4-(Cytidine 5'-diphospho)-2-C-methyl-D-erythritol + Diphosphate (R05633, EC 2.7.7.60). Catalysed by 2-C-methyl-D-erythritol 4-phosphate cytidylyltransferase: FN1580.
4) 4-(Cytidine 5'-diphospho)-2-C-methyl-D-erythritol => 2-Phospho-4-(cytidine 5'-diphospho)-2-C-methyl-D-erythritol. 4-(Cytidine 5'-diphospho)-2-C-methyl-D-erythritol + ATP <=> 2-Phospho-4-(cytidine 5'-diphospho)-2-C-methyl-D-erythritol + ADP (R05634, EC 2.7.1.148). Catalysed by 4-diphosphocytidyl-2-C-methyl-D-erythritol kinase: FN0021.
5) 2-Phospho-4-(cytidine 5'-diphospho)-2-C-methyl-D-erythritol => 2-C-Methyl-D-erythritol 2,4-cyclodiphosphate. 2-Phospho-4-(cytidine 5'-diphospho)-2-C-methyl-D-erythritol <=> 2-C-Methyl-D-erythritol 2,4-cyclodiphosphate + CMP (R05637, EC 4.6.1.12). Catalysed by 2-C-methyl-D-erythritol 2,4-cyclodiphosphate synthase: FN1788.
6) 2-C-Methyl-D-erythritol 2,4-cyclodiphosphate => 1-Hydroxy-2-methyl-2-butenyl 4-diphosphate. 2-C-Methyl-D-erythritol 2,4-cyclodiphosphate + 2 Reduced ferredoxin <=> 1-Hydroxy-2-methyl-2-butenyl 4-diphosphate + H2O + 2 Oxidized ferredoxin (R08689, EC 1.17.7.1). Catalysed by (E)-4-hydroxy-3-methylbut-2-enyl-diphosphate synthase: FN0478. Alternatively: 1-Hydroxy-2-methyl-2-butenyl 4-diphosphate + H2O + Oxidized flavodoxin <=> 2-C-Methyl-D-erythritol 2,4-cyclodiphosphate + Reduced flavodoxin (R10859, EC 1.17.7.3). Catalysed by (E)-4-hydroxy-3-methylbut-2-enyl-diphosphate synthase: FN0478.
7) 1-Hydroxy-2-methyl-2-butenyl 4-diphosphate => Isopentenyl diphosphate. 1-Hydroxy-2-methyl-2-butenyl 4-diphosphate + 2 Reduced ferredoxin + 2 H+ <=> Isopentenyl diphosphate + 2 Oxidized ferredoxin + H2O (R05884, EC 1.17.7.4). Catalysed by 4-hydroxy-3-methylbut-2-en-1-yl diphosphate reductase: FN1781.
8) Isopentenyl diphosphate <=> Dimethylallyl diphosphate. Reaction R01123. No gene is listed for this step.

## C10-C20 isoprenoid biosynthesis, bacteria (module M00364, partly present)
1) Dimethylallyl diphosphate + Isopentenyl diphosphate => Geranyl diphosphate. Dimethylallyl diphosphate + Isopentenyl diphosphate <=> Diphosphate + Geranyl diphosphate (R01658, EC 2.5.1.1). Catalysed by geranylgeranyl diphosphate synthase, type II: FN1327.
2) Geranyl diphosphate + Isopentenyl diphosphate => trans,trans-Farnesyl diphosphate. Geranyl diphosphate + Isopentenyl diphosphate <=> Diphosphate + trans,trans-Farnesyl diphosphate (R02003, EC 2.5.1.10). Catalysed by geranylgeranyl diphosphate synthase, type II: FN1327.
3) trans,trans-Farnesyl diphosphate + Isopentenyl diphosphate => Geranylgeranyl diphosphate. trans,trans-Farnesyl diphosphate + Isopentenyl diphosphate <=> Diphosphate + Geranylgeranyl diphosphate (R02061, EC 2.5.1.29). Catalysed by geranylgeranyl diphosphate synthase, type II: FN1327.

## Further reactions
Acetyl-CoA <=> Acetoacetyl-CoA. 2 Acetyl-CoA <=> CoA + Acetoacetyl-CoA (R00238, EC 2.3.1.9). Catalysed by acetyl-CoA C-acetyltransferase: FN0495.
1-Hydroxy-2-methyl-2-butenyl 4-diphosphate => Dimethylallyl diphosphate. Dimethylallyl diphosphate + 2 Oxidized ferredoxin + H2O <=> 1-Hydroxy-2-methyl-2-butenyl 4-diphosphate + 2 Reduced ferredoxin + 2 H+ (R08210, EC 1.17.7.4). Catalysed by 4-hydroxy-3-methylbut-2-en-1-yl diphosphate reductase: FN1781.
trans,trans-Farnesyl diphosphate => di-trans,poly-cis-Undecaprenyl diphosphate. trans,trans-Farnesyl diphosphate + 8 Isopentenyl diphosphate <=> di-trans,poly-cis-Undecaprenyl diphosphate + 8 Diphosphate (R06447, EC 2.5.1.31). Catalysed by undecaprenyl diphosphate synthase: FN1326.
